A KEGG organism pathway
Organism: Muribaculum intestinale (Prokaryotes > Bacteria > Bacteroidota > Muribaculum)
Derived from the reference map by orthology, which does not show that the pathway is active here.

Reaction sequence 1
1) Acetyl-CoA <=> Acetyl phosphate. Acetyl-CoA + Orthophosphate <=> CoA + Acetyl phosphate (R00230, EC 2.3.1.8). Catalysed by phosphate acetyltransferase: A4V02_06730.
2) Acetyl phosphate <=> Acetate. ATP + Acetate <=> ADP + Acetyl phosphate (R00315, EC 2.7.2.1). Catalysed by acetate kinase: A4V02_06735.

Further reactions
L-Alanine <=> Pyruvate. L-Alanine + NAD+ + H2O <=> Pyruvate + Ammonia + NADH + H+ (R00396, EC 1.4.1.1). Catalysed by alanine dehydrogenase: A4V02_11445.

This pathway is Taurine and hypotaurine metabolism - Muribaculum intestinale.
KEGG pathway pary00430
Class: Metabolism > Metabolism of other amino acids

Modules complete in this genome
Phosphate acetyltransferase-acetate kinase pathway, acetyl-CoA => acetate (M00579)
